One subsystem of EMBL GEMs Paenibacillus apiarius NRRL B 23460, a genome-scale metabolic model of Paenibacillus apiarius NRRL B 23460: 3 reactions and 3 genes.
The model file names no subsystems; reactions are grouped by the subsystem or pathway that their identifiers have in BiGG, VMH, KEGG or MetaCyc, so a group may be only a fragment of its pathway.

- 2-Oxoglutarate + Coenzyme A + H+ + Oxidized ferredoxin → CO2 + Succinyl-CoA + Reduced ferredoxin in the cytosol. 2-oxoglutarate synthase (rev) (EC 1.2.7.3), encoded by WP_087432913.1 and JSQ80_RS21135.
- Nicotinamide adenine dinucleotide + Dihydrolipoamide → H+ + Nicotinamide adenine dinucleotide - reduced + Lipoamide in the cytosol. Pyruvate dehydrogenase (dihydrolipoamide dehydrogenase) reversible (EC 1.8.1.4), encoded by lpdA.
- 2-Oxoglutarate + H+ + Lipoamide ⇌ CO2 + S Succinyldihydrolipoamide in the cytosol. Oxoglutarate dehydrogenase (lipoamide) (EC 1.2.4.2), no gene assigned.

Subsystem: TCA cycle